EMBL GEMs Paraburkholderia megapolitana LMG 23650: Cofactor and Prosthetic Group Biosynthesis
Organism: Paraburkholderia megapolitana LMG 23650
143 reactions and 140 genes.
The model file names no subsystems; reactions are grouped by the subsystem or pathway that their identifiers have in BiGG, VMH, KEGG or MetaCyc, so a group may be only a fragment of its pathway.

1. 4-amino-4-deoxychorismate synthase (ADCS), EC 2.6.1.85
   Chorismate + L-Glutamine → 4-amino-4-deoxychorismate + L-Glutamate  (cytosol)
   Genes: WP_091010898.1

2. 4-aminobenzoate synthase (ADCL), EC 4.1.3.38
   4-amino-4-deoxychorismate → 4-Aminobenzoate + H+ + Pyruvate  (cytosol)
   Genes: WP_091010898.1 or WP_091016673.1

3. Dihydropteroate synthase (DHPS2), EC 2.5.1.15
   4-Aminobenzoate + 6-hydroxymethyl-dihydropterin pyrophosphate → Dihydropteroate + Diphosphate  (cytosol)
   Genes: WP_091020043.1

4. Dihydrofolate synthase (DHFS), EC 6.3.2.17
   ATP + Dihydropteroate + L-Glutamate → ADP + 7,8-Dihydrofolate + H+ + Phosphate  (cytosol)
   Genes: WP_091012553.1

5. Dihydrofolate reductase (DHFR), EC 1.5.1.3
   7,8-Dihydrofolate + H+ + NADPH ⇌ NADP+ + 5,6,7,8-Tetrahydrofolate  (cytosol)
   Genes: WP_091011530.1

6. 1-deoxy-D-xylulose 5-phosphate synthase (DXPS), EC 2.2.1.7
   Glyceraldehyde 3-phosphate + H+ + Pyruvate → CO2 + 1-deoxy-D-xylulose 5-phosphate  (cytosol)
   Genes: WP_091012683.1

7. 1-deoxy-D-xylulose reductoisomerase (DXPRIi), EC 1.1.1.267
   1-deoxy-D-xylulose 5-phosphate + H+ + NADPH → 2-C-methyl-D-erythritol 4-phosphate + NADP+  (cytosol)
   Genes: WP_091013843.1

8. 2-C-methyl-D-erythritol 4-phosphate cytidylyltransferase (MEPCT), EC 2.7.7.60
   2-C-methyl-D-erythritol 4-phosphate + CTP + H+ → 4-(cytidine 5'-diphospho)-2-C-methyl-D-erythritol + Diphosphate  (cytosol)
   Genes: WP_091016539.1

9. 4-(cytidine 5'-diphospho)-2-C-methyl-D-erythritol kinase (CDPMEK), EC 2.7.1.148
   4-(cytidine 5'-diphospho)-2-C-methyl-D-erythritol + ATP → 2-phospho-4-(cytidine 5'-diphospho)-2-C-methyl-D-erythritol + ADP + H+  (cytosol)
   Genes: WP_091009665.1

10. 2-C-methyl-D-erythritol 2,4-cyclodiphosphate synthase (MECDPS), EC 4.6.1.12
   2-phospho-4-(cytidine 5'-diphospho)-2-C-methyl-D-erythritol → 2-C-methyl-D-erythritol 2,4-cyclodiphosphate + CMP  (cytosol)
   Genes: WP_091016542.1

11. 2C-methyl-D-erythritol 2,4 cyclodiphosphate dehydratase (MECDPDH2)
   2-C-methyl-D-erythritol 2,4-cyclodiphosphate + NADH → 1-hydroxy-2-methyl-2-(E)-butenyl 4-diphosphate + H2O + NAD+  (cytosol)
   Genes: WP_091014124.1 or WP_091019315.1

12. 1-hydroxy-2-methyl-2-(E)-butenyl 4-diphosphate reductase (dmpp) (DMPPS), EC 1.17.1.2
   H+ + 1-hydroxy-2-methyl-2-(E)-butenyl 4-diphosphate + NADH → Dimethylallyl diphosphate + H2O + NAD+  (cytosol)
   Genes: WP_091011262.1 or WP_091011496.1 or WP_091011918.1

13. Dimethylallyltranstransferase (DMATT), EC 2.5.1.1
   Dimethylallyl diphosphate + Isopentenyl diphosphate → Geranyl diphosphate + Diphosphate  (cytosol)
   Genes: WP_091012680.1

14. Geranyltranstransferase (GRTT), EC 2.5.1.10
   Geranyl diphosphate + Isopentenyl diphosphate → Farnesyl diphosphate + Diphosphate  (cytosol)
   Genes: WP_091012680.1 or WP_091016555.1

15. Heme O synthase (HEMEOS), EC 2.5.1.-
   Farnesyl diphosphate + H2O + Protoheme → Heme O + Diphosphate  (cytosol)
   Genes: WP_091009557.1

16. Octaprenyl pyrophosphate synthase (OCTDPS), EC 2.5.1.90
   Farnesyl diphosphate + 5 Isopentenyl diphosphate → All-trans-Octaprenyl diphosphate + 5 Diphosphate  (cytosol)
   Genes: WP_091010979.1

17. 1,4-dihydroxy-2-naphthoate octaprenyltransferase (DHNAOT)
   1,4-Dihydroxy-2-naphthoate + All-trans-Octaprenyl diphosphate → 2-Demethylmenaquinone 8 + CO2 + H+ + Diphosphate  (cytosol)

18. S-adenosylmethione:2-demethylmenaquinone methyltransferase (AMMQT8_2)
   2-Demethylmenaquinone 8 + S-Adenosyl-L-methionine → S-Adenosyl-L-homocysteine + H+ + Menaquinone 8  (cytosol)
   Genes: WP_091009809.1 or WP_091011017.1

19. L-aspartate oxidase (ASPO4)
   L-Aspartate + Menaquinone 8 → H+ + Iminoaspartate + Menaquinol 8  (cytosol)
   Genes: WP_091011257.1

20. Quinolinate synthase (QULNS), EC 2.5.1.72
   Dihydroxyacetone phosphate + Iminoaspartate → 2 H2O + Phosphate + Quinolinate  (cytosol)
   Genes: WP_091011256.1

21. Nicotinate-nucleotide diphosphorylase (carboxylating) (NNDPR), EC 2.4.2.19
   2 H+ + 5-Phospho-alpha-D-ribose 1-diphosphate + Quinolinate → CO2 + Nicotinate D-ribonucleotide + Diphosphate  (cytosol)
   Genes: WP_091020479.1

22. Hydroxybenzoate octaprenyltransferase (HBZOPT), EC 2.5.1.39
   4-Hydroxybenzoate + All-trans-Octaprenyl diphosphate → 3-Octaprenyl-4-hydroxybenzoate + Diphosphate  (cytosol)
   Genes: WP_091009997.1

23. Octaprenyl-hydroxybenzoate decarboxylase (OPHBDC), EC 4.1.1.98
   3-Octaprenyl-4-hydroxybenzoate + H+ → 2-Octaprenylphenol + CO2  (cytosol)
   Genes: WP_091011633.1 or WP_091019827.1 or (WP_091011633.1 and WP_091019827.1)

24. 2-Octaprenylphenol hydroxylase (OPHHX)
   2-Octaprenylphenol + 0.5 O2 → 2-Octaprenyl-6-hydroxyphenol  (cytosol)
   Genes: WP_091011020.1

25. Undecaprenyl diphosphate synthase (UDCPDPS), EC 2.5.1, 2.5.1.31, 2.5.1.
   Farnesyl diphosphate + 8 Isopentenyl diphosphate → 8 Diphosphate + Undecaprenyl diphosphate  (cytosol)
   Genes: WP_091013851.1

26. 1-hydroxy-2-methyl-2-(E)-butenyl 4-diphosphate reductase (ipdp) (IPDPS), EC 1.17.1.2
   H+ + 1-hydroxy-2-methyl-2-(E)-butenyl 4-diphosphate + NADH → H2O + Isopentenyl diphosphate + NAD+  (cytosol)
   Genes: WP_091011262.1 or WP_091011496.1 or WP_091011918.1

27. Pyridoxine 5'-phosphate synthase (PDX5PS)
   1-deoxy-D-xylulose 5-phosphate + NAD+ + O-Phospho-4-hydroxy-L-threonine → CO2 + H+ + 2 H2O + NADH + Pyridoxine 5'-phosphate + Phosphate  (cytosol)
   Genes: WP_091011040.1 and WP_091011590.1

28. Pyridoxine 5'-phosphate oxidase (PDX5POi), EC 1.4.3.5
   O2 + Pyridoxine 5'-phosphate → Hydrogen peroxide + Pyridoxal 5'-phosphate  (cytosol)
   Genes: WP_091011185.1 or WP_091016631.1

29. D-alanine transaminase (ALATA_D2)
   D-Alanine + Pyridoxal 5'-phosphate → Pyridoxamine 5'-phosphate + Pyruvate  (cytosol)
   Genes: WP_091007864.1 or WP_091010101.1 or (WP_091007864.1 and WP_091010101.1)

30. Hypothetical enyme (HYPOE), EC 3.1.3.74
   H2O + Pyridoxamine 5'-phosphate → Phosphate + Pyridoxamine  (cytosol)

31. Pyridoxamine kinase (PYDAMK), EC 2.7.1.35
   ATP + Pyridoxamine → ADP + H+ + Pyridoxamine 5'-phosphate  (cytosol)
   Genes: WP_091018949.1

32. Pyridoxamine 5'-phosphate oxidase (PYAM5PO), EC 1.4.3.5
   H2O + O2 + Pyridoxamine 5'-phosphate → Hydrogen peroxide + Ammonium + Pyridoxal 5'-phosphate  (cytosol)
   Genes: WP_091011185.1 or WP_091016631.1

33. Alanine transaminase (ALATA_L2)
   L-Alanine + Pyridoxal 5'-phosphate → Pyridoxamine 5'-phosphate + Pyruvate  (cytosol)
   Genes: WP_091007864.1 or WP_091010101.1 or (WP_091007864.1 and WP_091010101.1)

34. Pyridoxal 5-phosphate phosphatase (PYDXPP), EC 3.1.3.74
   H2O + Pyridoxal 5'-phosphate → Phosphate + Pyridoxal  (cytosol)
   Genes: WP_091017201.1 or WP_091018949.1

35. Pyridoxal kinase (PYDXK), EC 2.7.1.35
   ATP + Pyridoxal → ADP + H+ + Pyridoxal 5'-phosphate  (cytosol)
   Genes: WP_091018949.1

36. Pyridoxine 5-phosphate phosphatase (PDXPP), EC 3.1.3.74
   H2O + Pyridoxine 5'-phosphate → Phosphate + Pyridoxine  (cytosol)
   Genes: WP_091018949.1

37. Pyridoxine kinase (PYDXNK), EC 2.7.1.35
   ATP + Pyridoxine → ADP + H+ + Pyridoxine 5'-phosphate  (cytosol)
   Genes: WP_091018949.1

38. Thiazole phosphate synthesis (THZPSN)
   ATP + L-Cysteine + 1-deoxy-D-xylulose 5-phosphate + L-Tyrosine → 4-Methyl-5-(2-phosphoethyl)-thiazole + L-Alanine + AMP + CO2 + H+ + H2O + Diphosphate + 4-Hydroxy-benzyl alcohol  (cytosol)
   Genes: WP_091009831.1 or WP_091019722.1

39. Thiamine-phosphate diphosphorylase (TMPPP), EC 2.5.1.3
   2-Methyl-4-amino-5-hydroxymethylpyrimidine diphosphate + 4-Methyl-5-(2-phosphoethyl)-thiazole + H+ → Diphosphate + Thiamin monophosphate  (cytosol)
   Genes: WP_091019723.1

40. Thiamine-phosphate kinase (TMPK), EC 2.7.4.16
   ATP + Thiamin monophosphate → ADP + Thiamine diphosphate  (cytosol)
   Genes: WP_091009831.1

41. Thiamin pyrophosphatase (TDP), EC 3.6.1.15
   H2O + Thiamine diphosphate → H+ + Phosphate + Thiamin monophosphate  (cytosol)
   Genes: WP_091009948.1

42. Gamma-glutamylcysteine synthetase (GLUCYS), EC 6.3.2.2
   ATP + L-Cysteine + L-Glutamate → ADP + Gamma-L-Glutamyl-L-cysteine + H+ + Phosphate  (cytosol)
   Genes: WP_091016944.1

43. Glutathione synthetase (GTHS), EC 6.3.2.3
   ATP + Gamma-L-Glutamyl-L-cysteine + Glycine → ADP + Reduced glutathione + H+ + Phosphate  (cytosol)
   Genes: WP_091009481.1

44. Formaldehyde glutathione ligase (spontaneous) (FALGTHLs), EC 4.4.1.22
   Formaldehyde + Reduced glutathione ⇌ Hydroxymethylglutathione  (cytosol)
   Genes: none (spontaneous)

45. Formaldehyde dehydrogenase (FALDH2), EC 1.1.1, 1.1.1.284
   Hydroxymethylglutathione + NAD+ ⇌ S-Formylglutathione + H+ + NADH  (cytosol)
   Genes: WP_091011157.1

46. S-Formylglutathione hydralase (SFGTHi), EC 3.1.2.12
   S-Formylglutathione + H2O → Formate + Reduced glutathione + H+  (cytosol)
   Genes: WP_091011158.1

47. Glutathione oxidoreductase (GTHOr), EC 1.8.1.7
   Oxidized glutathione + H+ + NADPH ⇌ 2 Reduced glutathione + NADP+  (cytosol)
   Genes: WP_091014430.1 or WP_091020618.1

48. Glutamyl-tRNA synthetase (GLUTRS), EC 6.1.1.24
   ATP + L-Glutamate + TRNA (Glu) → AMP + L-Glutamyl-tRNA(Glu) + Diphosphate  (cytosol)
   Genes: WP_091013972.1

49. Glutamyl-tRNA reductase (GLUTRR), EC 1.2.1.70
   L-Glutamyl-tRNA(Glu) + H+ + NADPH → L-Glutamate 1-semialdehyde + NADP+ + TRNA (Glu)  (cytosol)
   Genes: WP_091019837.1

50. Glutamate-1-semialdehyde aminotransferase (G1SAT), EC 5.4.3.8
   L-Glutamate 1-semialdehyde ⇌ 5-Amino-4-oxopentanoate  (cytosol)
   Genes: WP_091011377.1

51. Porphobilinogen synthase (PPBNGS), EC 4.2.1.24
   2 5-Amino-4-oxopentanoate → H+ + 2 H2O + Porphobilinogen  (cytosol)
   Genes: WP_091019657.1

52. Hydroxymethylbilane synthase (HMBS), EC 4.3.1.8
   H2O + 4 Porphobilinogen → Hydroxymethylbilane + 4 Ammonium  (cytosol)
   Genes: WP_091018676.1

53. Uroporphyrinogen-III synthase (UPP3S), EC 4.2.1.75
   Hydroxymethylbilane → H2O + Uroporphyrinogen III  (cytosol)

54. Uroporphyrinogen methyltransferase (UPP3MT), EC 2.1.1.107
   2 S-Adenosyl-L-methionine + Uroporphyrinogen III → 2 S-Adenosyl-L-homocysteine + Dihydrosirohydrochlorin + H+  (cytosol)
   Genes: WP_091010817.1 or WP_091018674.1

55. Sirohydrochlorin dehydrogenase (NAD) (SHCHD2), EC 1.3.1.76
   Dihydrosirohydrochlorin + NAD+ → H+ + NADH + Sirohydrochlorin  (cytosol)
   Genes: WP_091010817.1

56. Sirohydrochlorin ferrochelatase (SHCHF), EC 4.99.1.4
   Fe2+ + Sirohydrochlorin → 3 H+ + Siroheme  (cytosol)
   Genes: WP_091010817.1

57. Uroporphyrinogen decarboxylase (uroporphyrinogen III) (UPPDC1), EC 4.1.1.37
   4 H+ + Uroporphyrinogen III → 4 CO2 + Coproporphyrinogen III  (cytosol)
   Genes: WP_091017576.1

58. Coproporphyrinogen oxidase (O2 required) (CPPPGO), EC 1.3.3.3
   Coproporphyrinogen III + 2 H+ + O2 → 2 CO2 + 2 H2O + Protoporphyrinogen IX  (cytosol)
   Genes: WP_091018437.1

59. Protoporphyrinogen oxidase (aerobic) (PPPGO), EC 1.3.3.4
   1.5 O2 + Protoporphyrinogen IX → 3 H2O + Protoporphyrin  (cytosol)
   Genes: WP_091009875.1 or WP_091019831.1

60. Ferrochelatase (FCLT), EC 4.99.1.1
   Fe2+ + Protoporphyrin → 2 H+ + Protoheme  (cytosol)
   Genes: WP_091010897.1

61. Oxygen Independent coproporphyrinogen-III oxidase (CPPPGO2), EC 1.3.99.22
   2 S-Adenosyl-L-methionine + Coproporphyrinogen III → 2 CO2 + 2 5'-Deoxyadenosine + 2 L-Methionine + Protoporphyrinogen IX  (cytosol)
   Genes: WP_091011425.1

62. 5'-deoxyadenosine nuclosidase (5DOAN)
   5'-Deoxyadenosine + H2O → 5'-deoxyribose + Adenine  (cytosol)
   Genes: WP_091020078.1

63. O-Phospho-4-hydroxy-L-threonine:2-oxoglutarate aminotransferase (OHPBAT), EC 2.6.1.52
   L-Glutamate + 2-Oxo-3-hydroxy-4-phosphobutanoate ⇌ 2-Oxoglutarate + O-Phospho-4-hydroxy-L-threonine  (cytosol)
   Genes: WP_091011490.1

64. S-adenosylmethione:2-demthylmenaquinole methyltransferase (menaquinone 8) (AMMQLT8), EC 2.1.1.163
   2-Demethylmenaquinol 8 + S-Adenosyl-L-methionine → S-Adenosyl-L-homocysteine + H+ + Menaquinol 8  (cytosol)
   Genes: WP_091011017.1

65. 4-amino-2-methyl-5-phosphomethylpyrimidine synthetase (AMPMS2)
   5-amino-1-(5-phospho-D-ribosyl)imidazole + H2O + NAD+ → 4-Amino-2-methyl-5-phosphomethylpyrimidine + 2 Formate + 3 H+ + NADH  (cytosol)
   Genes: WP_091020420.1

66. Phosphomethylpyrimidine kinase (PMPK), EC 2.7.4.7
   4-Amino-2-methyl-5-phosphomethylpyrimidine + ATP → 2-Methyl-4-amino-5-hydroxymethylpyrimidine diphosphate + ADP  (cytosol)
   Genes: WP_091010640.1 or WP_091013932.1

67. 2-Methyl-4-amino-5-hydroxymethylpyrimidine diphosphatase (2MAHMP)
   2-Methyl-4-amino-5-hydroxymethylpyrimidine diphosphate + H2O → 4-Amino-2-methyl-5-phosphomethylpyrimidine + H+ + Phosphate  (cytosol)
   Genes: WP_091009948.1 or WP_091017201.1

68. Aspartate 1-decarboxylase (ASP1DC), EC 4.1.1.15
   L-Aspartate + H+ → Beta-Alanine + CO2  (cytosol)
   Genes: WP_091010843.1 or WP_091011667.1

69. Pantothenate synthase (PANTS), EC 6.3.2.1
   Beta-Alanine + ATP + (R)-Pantoate → AMP + H+ + (R)-Pantothenate + Diphosphate  (cytosol)
   Genes: WP_091010844.1

70. Pantothenate kinase (PNTK), EC 2.7.1.33
   ATP + (R)-Pantothenate → D-4'-Phosphopantothenate + ADP + H+  (cytosol)
   Genes: WP_091009374.1

71. Phosphopantothenate-cysteine ligase (PPNCL2), EC 6.3.2.5
   D-4'-Phosphopantothenate + CTP + L-Cysteine → N-((R)-4-Phosphopantothenoyl)-L-cysteine + CMP + H+ + Diphosphate  (cytosol)
   Genes: WP_091008469.1 or WP_091011248.1

72. Phosphopantothenoylcysteine decarboxylase (PPCDC), EC 4.1.1.36
   N-((R)-4-Phosphopantothenoyl)-L-cysteine + H+ → CO2 + Pantetheine 4'-phosphate  (cytosol)
   Genes: WP_091008469.1 or WP_091011248.1

73. Pantetheine-phosphate adenylyltransferase (PTPATi), EC 2.7.7.3
   ATP + H+ + Pantetheine 4'-phosphate → Dephospho-CoA + Diphosphate  (cytosol)
   Genes: WP_091009648.1

74. Dephospho-CoA kinase (DPCOAK), EC 2.7.1.24
   ATP + Dephospho-CoA → ADP + CoA + H+  (cytosol)
   Genes: WP_091010974.1

75. L-aspartate oxidase (ASPO3)
   L-Aspartate + Ubiquinone-8 → H+ + Iminoaspartate + Ubiquinol-8  (cytosol)
   Genes: WP_091011257.1

76. L-aspartate oxidase (ASPO5), EC 1.5.99
   L-Aspartate + Fumarate → H+ + Iminoaspartate + Succinate  (cytosol)
   Genes: WP_091011257.1

77. L-aspartate oxidase (ASPO6), EC 1.4.3.16
   L-Aspartate + O2 → H+ + Hydrogen peroxide + Iminoaspartate  (cytosol)
   Genes: WP_091011257.1

78. Biotin synthase (ala-L producing) (BTS2)
   L-Cysteine + Dethiobiotin → L-Alanine + Biotin + 2 H+  (cytosol)
   Genes: WP_091010874.1

79. Biotin synthase (BTS3r), EC 2.8.1.6
   Dethiobiotin + 2 Sulfur ⇌ Biotin + Hydrogen sulfide  (cytosol)

80. Biotin synthase (BTS4), EC 2.8.1.6
   S-Adenosyl-L-methionine + Dethiobiotin + Sulfur → Biotin + 5'-Deoxyadenosine + H+ + L-Methionine  (cytosol)
   Genes: WP_091010874.1

81. Chorismate pyruvate lyase (CHRPL), EC 4.1.3.40
   Chorismate → 4-Hydroxybenzoate + Pyruvate  (cytosol)
   Genes: WP_091018715.1

82. Cyclic pyranopterin monophosphate synthase (CPMPS), EC 4.1.99.18
   GTP + H2O → Cyclic pyranopterin monophosphate + Diphosphate  (cytosol)
   Genes: WP_091011124.1 and WP_091011564.1

83. Molybdopterin synthase (MPTS)
   Cyclic pyranopterin monophosphate + Cu2+ + 2 MoaD Protein with thiocarboxylate → 5 H+ + 2 MoaD Protein with carboxylate + Molybdopterin  (cytosol)
   Genes: WP_091016413.1 and WP_091016415.1

84. Molybdopterin synthase sulfurylase (MPTSS)
   ATP + H+ + MoaD Protein with carboxylate → MoaD Protein with bound AMP + Diphosphate  (cytosol)
   Genes: WP_091009490.1 or WP_091011623.1

85. MoaD sulfuration (nadh, assumed) (MOADSUx)
   IscS with bound sulfur + MoaD Protein with bound AMP + NADH → AMP + IscS sulfur acceptor protein + MoaD Protein with thiocarboxylate + NAD+  (cytosol)
   Genes: WP_091014257.1 and WP_091016413.1

86. ISC Cysteine desulfuration (ICYSDS)
   L-Cysteine + IscS sulfur acceptor protein → L-Alanine + IscS with bound sulfur  (cytosol)
   Genes: WP_091014257.1

87. ISC [2Fe-2S] regeneration (I2FE2SR)
   [2Fe-1S] desulfurated iron-sulfur cluster + IscS with bound sulfur + IscU scaffold protein → 4 H+ + IscS sulfur acceptor protein + IscU with bound [2Fe-2S] cluster  (cytosol)
   Genes: WP_091014254.1 and WP_091014257.1

88. ISC [2Fe-2S] Synthesis II (I2FE2SS2)
   FADH2 + 2 Fe2+ + 2 IscS with bound sulfur + IscU with bound [2Fe-2S] cluster → FAD + 6 H+ + 2 IscS sulfur acceptor protein + IscU with two bound [2Fe-2S] clusters  (cytosol)
   Genes: WP_091014254.1 and WP_091014257.1 and WP_091019674.1

89. ISC [4Fe-4S] Reduction (I4FE4SR)
   FADH2 + 2 H+ + IscU with two bound [2Fe-2S] clusters → FAD + IscU with bound [4Fe-4S] cluster  (cytosol)
   Genes: WP_091014254.1

90. ISC [4Fe-4S] Transfer (I4FE4ST)
   4 H+ + IscU with bound [4Fe-4S] cluster → [4Fe-4S] iron-sulfur cluster + IscU scaffold protein  (cytosol)
   Genes: WP_091014251.1 and WP_091014254.1

91. Lipoate synthase (LIPOS)
   [4Fe-4S] iron-sulfur cluster + 2 S-Adenosyl-L-methionine + H+ + NAD+ + Octanoate (protein bound) → [2Fe-2S] iron-sulfur cluster + 2 5'-Deoxyadenosine + 2 Fe2+ + Lipoate (protein bound) + 2 L-Methionine + NADH  (cytosol)
   Genes: WP_091009420.1

92. Biotin synthase (BTS5)
   [2Fe-2S] iron-sulfur cluster + S-Adenosyl-L-methionine + Dethiobiotin → [2Fe-1S] desulfurated iron-sulfur cluster + Biotin + 5'-Deoxyadenosine + H+ + L-Methionine  (cytosol)
   Genes: WP_091010874.1

93. ISC [2Fe-2S] Transfer (I2FE2ST)
   4 H+ + IscU with bound [2Fe-2S] cluster → [2Fe-2S] iron-sulfur cluster + IscU scaffold protein  (cytosol)
   Genes: WP_091014251.1 and WP_091014254.1

94. Molybdopterin adenylyltransferase (MPTAT), EC 2.7.7.75
   ATP + H+ + Molybdopterin → Adenylated molybdopterin + Diphosphate  (cytosol)
   Genes: WP_091011527.1

95. Bis-molybdenum cofactor synthase (BMOCOS)
   Molybdenum cofactor + Adenylated molybdopterin → AMP + Bis-molybdenum cofactor + Cu2+  (cytosol)
   Genes: WP_091011562.1

96. Bis-molybdopterin guanine dinucleotide synthase (single GDP) (BMOGDS1)
   Bis-molybdenum cofactor + GTP + H+ → Bis-molybdopterin mono-guanine dinucleotide + Diphosphate  (cytosol)
   Genes: WP_091011563.1

97. Bis-molybdopterin guanine dinucleotide synthase (BMOGDS2)
   Bis-molybdopterin mono-guanine dinucleotide + GTP + H+ → Bis-molybdopterin guanine dinucleotide + Diphosphate  (cytosol)
   Genes: WP_091011563.1

98. Molybdenum cofactor synthase (MOCOS)
   2 H+ + Molybdate + Adenylated molybdopterin → AMP + Cu2+ + H2O + Molybdenum cofactor  (cytosol)
   Genes: WP_091011562.1

99. 3,4-Dihydroxy-2-butanone-4-phosphate synthase (DB4PS), EC 4.1.99.12
   D-Ribulose 5-phosphate → 3,4-dihydroxy-2-butanone 4-phosphate + Formate + H+  (cytosol)
   Genes: WP_091006066.1 or WP_091011058.1 or WP_091011373.1

100. Riboflavin synthase (RBFSa), EC 2.5.1.78
   4-(1-D-Ribitylamino)-5-aminouracil + 3,4-dihydroxy-2-butanone 4-phosphate → 6,7-Dimethyl-8-(1-D-ribityl)lumazine + 2 H2O + Phosphate  (cytosol)
   Genes: WP_091011372.1

101. Riboflavin synthase (RBFSb), EC 2.5.1.9
   2 6,7-Dimethyl-8-(1-D-ribityl)lumazine → 4-(1-D-Ribitylamino)-5-aminouracil + Riboflavin  (cytosol)
   Genes: WP_091011376.1

102. Riboflavin kinase (RBFK), EC 2.7.1.26
   ATP + Riboflavin → ADP + FMN + H+  (cytosol)
   Genes: WP_091010918.1 or WP_091011251.1

103. FMN adenylyltransferase (FMNAT), EC 2.7.7.2
   ATP + FMN + H+ → FAD + Diphosphate  (cytosol)
   Genes: WP_091011251.1

104. FMN reductase (FMNRx), EC 1.5.1.42
   FMN + H+ + NADH → Reduced FMN + NAD+  (cytosol)
   Genes: WP_091009159.1

105. Erythrose 4-phosphate dehydrogenase (E4PD), EC 1.2.1.72
   D-Erythrose 4-phosphate + H2O + NAD+ ⇌ 4-Phospho-D-erythronate + 2 H+ + NADH  (cytosol)

106. Erythronate 4-phosphate (4per) dehydrogenase (PERD), EC 1.1.1.290
   4-Phospho-D-erythronate + NAD+ ⇌ H+ + NADH + 2-Oxo-3-hydroxy-4-phosphobutanoate  (cytosol)

107. GDP diphosphokinase (GDPDPK), EC 2.7.6.5
   ATP + GDP → AMP + H+ + Guanosine 3',5'-bis(diphosphate)  (cytosol)
   Genes: WP_091011431.1 or WP_091020141.1

108. Guanosine-3',5'-bis(diphosphate) 3'-diphosphatase (PPGPPDP), EC 3.1.7.2
   H2O + Guanosine 3',5'-bis(diphosphate) → GDP + Diphosphate  (cytosol)
   Genes: WP_091011431.1

109. Glutathione hydralase (periplasmic) (GTHRDHpp), EC 3.4.19, 3.4.19.13
   Reduced glutathione + H2O → Cys-Gly + L-Glutamate  (periplasm)
   Genes: WP_091014860.1

110. GTP cyclohydrolase I (GTPCI), EC 3.5.4.16
   GTP + H2O → 2-Amino-4-hydroxy-6-(erythro-1,2,3-trihydroxypropyl)dihydropteridine triphosphate + Formate + H+  (cytosol)
   Genes: WP_091012896.1 or WP_091015114.1

111. Dihydroneopterin triphosphate pyrophosphatase (DNTPPA), EC 3.6.1.67
   2-Amino-4-hydroxy-6-(erythro-1,2,3-trihydroxypropyl)dihydropteridine triphosphate + H2O → Dihydroneopterin monophosphate + H+ + Diphosphate  (cytosol)
   Genes: WP_091010971.1 or WP_091010985.1 or WP_091011025.1 or WP_091014676.1 or WP_091019325.1 or WP_091019595.1

112. Dihydroneopterin monophosphate dephosphorylase (DNMPPA), EC 3.6.1.-
   Dihydroneopterin monophosphate + H2O → Dihydroneopterin + Phosphate  (cytosol)
   Genes: WP_091010985.1 or WP_091019325.1 or WP_091019595.1

113. Dihydroneopterin aldolase reversible (DHNPA2r), EC 4.1.2.25
   Dihydroneopterin ⇌ 6-hydroxymethyl dihydropterin + Glycolaldehyde  (cytosol)
   Genes: WP_091017405.1

114. 6-hydroxymethyl-dihydropterin pyrophosphokinase (HPPK2), EC 2.7.6.3
   6-hydroxymethyl dihydropterin + ATP → 6-hydroxymethyl-dihydropterin pyrophosphate + AMP + H+  (cytosol)
   Genes: WP_091010036.1

115. GTP cyclohydrolase II (25drapp) (GTPCII2), EC 3.5.4.25
   GTP + 3 H2O → 2,5-Diamino-6-(ribosylamino)-4-(3H)-pyrimidinone 5'-phosphate + Formate + 2 H+ + Diphosphate  (cytosol)
   Genes: WP_091006066.1

116. Diaminohydroxyphosphoribosylaminopryrimidine deaminase (25drapp) (DHPPDA2), EC 3.5.4.26
   2,5-Diamino-6-(ribosylamino)-4-(3H)-pyrimidinone 5'-phosphate + H+ + H2O → 5-Amino-6-(5'-phosphoribosylamino)uracil + Ammonium  (cytosol)
   Genes: WP_091011635.1 or WP_091020422.1

117. 5-amino-6-(5-phosphoribosylamino)uracil reductase (APRAUR), EC 1.1.1.193
   5-Amino-6-(5'-phosphoribosylamino)uracil + H+ + NADPH → 5-Amino-6-(5'-phosphoribitylamino)uracil + NADP+  (cytosol)
   Genes: WP_091011635.1

118. Pyrimidine phosphatase (PMDPHT), EC 3.1.3.-
   5-Amino-6-(5'-phosphoribitylamino)uracil + H2O → 4-(1-D-Ribitylamino)-5-aminouracil + Phosphate  (cytosol)
   Genes: WP_091009307.1

119. GTP diphosphokinase (GTPDPK), EC 2.7.6.5
   ATP + GTP → AMP + Guanosine 3'-diphosphate 5'-triphosphate + H+  (cytosol)
   Genes: WP_091020141.1

120. Guanosine 3'-diphosphate 5'-triphosphate 3'-diphosphatase (GDPTPDP), EC 3.1.7.2
   Guanosine 3'-diphosphate 5'-triphosphate + H2O → GTP + Diphosphate  (cytosol)
   Genes: WP_091011431.1

121. Guanosine-5'-triphosphate,3'-diphosphate diphosphatase (GTPDPDP), EC 3.6.1.40
   Guanosine 3'-diphosphate 5'-triphosphate + H2O → H+ + Phosphate + Guanosine 3',5'-bis(diphosphate)  (cytosol)
   Genes: WP_091020404.1

122. Hydroxymethylpyrimidine kinase (ATP) (HMPK1), EC 2.7.1.49
   4-Amino-5-hydroxymethyl-2-methylpyrimidine + ATP → 4-Amino-2-methyl-5-phosphomethylpyrimidine + ADP + H+  (cytosol)
   Genes: WP_091010640.1 or WP_091013932.1 or WP_091018949.1

123. Isochorismate synthase (ICHORS), EC 5.4.4.2
   Chorismate ⇌ Isochorismate  (cytosol)

124. Isochorismatase (ICHORT), EC 3.3.2.1
   H2O + Isochorismate → 2,3-Dihydro-2,3-dihydroxybenzoate + Pyruvate  (cytosol)

125. 2,3-dihydro-2,3-dihydroxybenzoate dehydrogenase (DHBD), EC 1.3.1.28
   2,3-Dihydro-2,3-dihydroxybenzoate + NAD+ ⇌ 2,3-Dihydroxybenzoate + H+ + NADH  (cytosol)
   Genes: WP_091008525.1 or WP_091010187.1

126. 2,3-dihydroxybenzoate adenylate synthase (DHBS), EC 2.7.7.58
   2,3-Dihydroxybenzoate + ATP + H+ → (2,3-Dihydroxybenzoyl)adenylate + Diphosphate  (cytosol)

127. Enterochelin synthase (ENTCS)
   3 (2,3-Dihydroxybenzoyl)adenylate + 3 L-seryl-AMP → 6 AMP + Enterochelin + 9 H+  (cytosol)
   Genes: WP_091007176.1

128. Lipoyl(octanoyl) transferase (LIPOCT)
   H+ + Octanoyl-ACP (n-C8:0ACP) → Acyl carrier protein + Octanoate (protein bound)  (cytosol)
   Genes: WP_091009417.1

129. 3-methyl-2-oxobutanoate hydroxymethyltransferase (MOHMT), EC 2.1.2.11
   3-Methyl-2-oxobutanoate + H2O + 5,10-Methylenetetrahydrofolate → 2-Dehydropantoate + 5,6,7,8-Tetrahydrofolate  (cytosol)
   Genes: WP_091010032.1

130. 2-dehydropantoate 2-reductase (DPR), EC 1.1.1.169
   2-Dehydropantoate + H+ + NADPH → NADP+ + (R)-Pantoate  (cytosol)
   Genes: WP_091007920.1 or WP_091008307.1

131. NAD diphosphatase (NADDP), EC 3.6.1.9
   H2O + NAD+ → AMP + 2 H+ + NMN  (cytosol)
   Genes: WP_091013885.1 or WP_091016288.1

132. Nicotinamide-nucleotide adenylyltransferase (NMNAT), EC 2.7.7.18
   ATP + H+ + NMN → NAD+ + Diphosphate  (cytosol)
   Genes: WP_091014509.1 or WP_091018439.1

133. NAD kinase (NADK), EC 2.7.1.23
   ATP + NAD+ → ADP + H+ + NADP+  (cytosol)
   Genes: WP_091010021.1

134. NAD nucleosidase (NADN), EC 3.5.1.-
   H2O + NAD+ → ADPribose + H+ + Nicotinamide  (cytosol)

135. Nicotinamidase (NNAM), EC 3.5.1.19
   H2O + Nicotinamide → Nicotinate + Ammonium  (cytosol)
   Genes: WP_091010500.1 or WP_091012704.1 or WP_091013103.1 or WP_091016656.1 or WP_091019842.1

136. Nicotinic acid mononucleotide pyrophosphorylase (NAMNPP), EC 6.3.4.21
   ATP + H2O + Nicotinate + 5-Phospho-alpha-D-ribose 1-diphosphate → ADP + Nicotinate D-ribonucleotide + Phosphate + Diphosphate  (cytosol)
   Genes: WP_091011555.1

137. NAD synthase (nh3) (NADS1), EC 6.3.1.5
   ATP + Deamino-NAD+ + Ammonium → AMP + H+ + NAD+ + Diphosphate  (cytosol)
   Genes: WP_091009949.1 or WP_091015811.1 or WP_091018643.1

138. Ribosylnicotinamide kinase (RNMK), EC 2.7.1.22
   ATP + N Ribosylnicotinamide C11H15N2O5 → ADP + H+ + NMN  (cytosol)
   Genes: WP_091016888.1

139. (L-seryl)adenylate synthase (SERASr)
   ATP + H+ + L-Serine ⇌ Diphosphate + L-seryl-AMP  (cytosol)
   Genes: WP_091006482.1 or WP_091015044.1

140. O-succinylbenzoate-CoA synthase (SUCBZS), EC 4.2.1.113
   2-Succinyl-6-hydroxy-2,4-cyclohexadiene-1-carboxylate → H2O + O-Succinylbenzoate  (cytosol)

141. O-succinylbenzoate-CoA ligase (SUCBZL), EC 6.2.1.26
   ATP + CoA + O-Succinylbenzoate → AMP + Diphosphate + O-Succinylbenzoyl-CoA  (cytosol)
   Genes: WP_091008445.1

142. 1,4-dihydroxy-2-napthoyl-CoA synthase (DHNCOAS)
   H+ + O-Succinylbenzoyl-CoA → 1,4-dihydroxy-2-napthoyl-CoA + H2O  (cytosol)

143. 1,4-dihydroxy-2-napthoyl-CoA thioesterase (DHNCOAT)
   1,4-dihydroxy-2-napthoyl-CoA + H2O → CoA + 1,4-Dihydroxy-2-naphthoate + H+  (cytosol)
   Genes: WP_091010902.1

Genes: WP_091009948.1, WP_091017201.1, WP_091020078.1, WP_091010898.1, WP_091016673.1, WP_091007864.1, WP_091010101.1, WP_091011017.1, WP_091009809.1, WP_091020420.1, WP_091011635.1, WP_091010843.1, WP_091011667.1, WP_091011257.1, WP_091011562.1, WP_091011563.1, WP_091010874.1, WP_091009665.1, WP_091018715.1, WP_091011124.1, WP_091011564.1, WP_091018437.1, WP_091011425.1, WP_091006066.1, WP_091011058.1, WP_091011373.1, WP_091008525.1, WP_091010187.1, WP_091011530.1, WP_091012553.1, WP_091010902.1, WP_091017405.1, WP_091020422.1, WP_091020043.1, WP_091012680.1, WP_091011262.1, WP_091011496.1, WP_091011918.1, WP_091010985.1, WP_091019325.1, WP_091019595.1, WP_091010971.1, WP_091011025.1, WP_091014676.1, WP_091010974.1, WP_091007920.1, WP_091008307.1, WP_091013843.1, WP_091012683.1, WP_091007176.1, WP_091011157.1, WP_091010897.1, WP_091011251.1, WP_091009159.1, WP_091011377.1, WP_091011431.1, WP_091020141.1, WP_091016944.1, WP_091019837.1, WP_091013972.1, WP_091016555.1, WP_091014430.1, WP_091020618.1, WP_091014860.1, WP_091009481.1, WP_091012896.1, WP_091015114.1, WP_091020404.1, WP_091009997.1, WP_091009557.1, WP_091018676.1, WP_091010640.1, WP_091013932.1, WP_091018949.1, WP_091010036.1, WP_091014254.1, WP_091014257.1, WP_091019674.1, WP_091014251.1, WP_091009417.1, WP_091009420.1, WP_091014124.1, WP_091019315.1, WP_091016542.1, WP_091016539.1, WP_091016413.1, WP_091010032.1, WP_091011527.1, WP_091016415.1, WP_091009490.1, WP_091011623.1, WP_091013885.1, WP_091016288.1, WP_091010021.1, WP_091009949.1, WP_091015811.1, WP_091018643.1, WP_091011555.1, WP_091014509.1, WP_091018439.1, WP_091010500.1, WP_091012704.1, WP_091013103.1, WP_091016656.1, WP_091019842.1, WP_091020479.1, WP_091010979.1, WP_091011490.1, WP_091011633.1, WP_091019827.1, WP_091011020.1, WP_091010844.1, WP_091011185.1, WP_091016631.1, WP_091011040.1, WP_091011590.1, WP_091009307.1, WP_091009374.1, WP_091019657.1, WP_091008469.1, WP_091011248.1, WP_091009875.1, WP_091019831.1, WP_091009648.1, WP_091011256.1, WP_091010918.1, WP_091011372.1, WP_091011376.1, WP_091016888.1, WP_091006482.1, WP_091015044.1, WP_091011158.1, WP_091010817.1, WP_091008445.1, WP_091009831.1, WP_091019722.1, WP_091019723.1, WP_091013851.1, WP_091018674.1, WP_091017576.1